Plk2
Organism: Rattus norvegicus (translated from human by orthology)
Identifier: A0A8I6ADU0

Regulation collected from pathway and interaction resources:
Plk2 acts on Plk2 [HINT, iPTMnet; PMID 25511705, 25846005]
Dyrk1a activates Plk2 [SIGNOR; PMID 37387444]
Tp53 (Cellular tumor antigen p53) inhibits Plk2 [SPIKE; PMID 18431400]
Vps18 inhibits Plk2 [SIGNOR; PMID 16203730]
Signalling regulators without a cited paper, each activates Plk2: Esrrg [Wang]
Ctnnb1 induces transcription of Plk2 [TFactS; PMID 15592430]
Esrrg (Estrogen-related receptor gamma) induces transcription of Plk2 [ExTRI, NTNU.Curated; PMID 17706602]
Gata1 (Erythroid transcription factor) induces transcription of Plk2 [ExTRI, NTNU.Curated; PMID 22138223]
Tp53 (Cellular tumor antigen p53) regulates transcription of Plk2 [DoRothEA-reviews, PAZAR, ReMap, RegNetwork, TRED, DoRothEA confidence A; PMID 18431400]